Pathway: Arginine and proline metabolism - Alkalihalobacillus sp. LMS39
KEGG pathway alkl00330
Organism: Alkalihalobacillus sp. LMS39 (Prokaryotes > Bacteria > Bacilli > Alkalihalobacillus)
Genes are placed on KEGG's reference pathway by orthology. The organism may not use every step.
Class: Metabolism > Amino acid metabolism

## Polyamine biosynthesis, arginine => agmatine => putrescine => spermidine (module M00133, complete in this genome)
1. L-Arginine => Agmatine. L-Arginine <=> Agmatine + CO2 (R00566, EC 4.1.1.19). Catalysed by arginine decarboxylase: MM271_17465.
2. Agmatine => Putrescine. Agmatine + H2O <=> Putrescine + Urea (R01157, EC 3.5.3.11). Catalysed by agmatinase: MM271_12180.
3. New starting compound: S-Adenosyl-L-methionine => S-Adenosylmethioninamine. S-Adenosyl-L-methionine + H+ <=> S-Adenosylmethioninamine + CO2 (R00178, EC 4.1.1.50). Catalysed by S-adenosylmethionine decarboxylase: speD (MM271_14765), speD (MM271_19785).
4. S-Adenosylmethioninamine + Putrescine => Spermidine. S-Adenosylmethioninamine + Putrescine <=> 5'-Methylthioadenosine + Spermidine (R01920, EC 2.5.1.16). Catalysed by spermidine synthase: speE (MM271_22915).

## Proline metabolism (module M00972, complete in this genome)
1. L-Ornithine <=> L-Glutamate 5-semialdehyde. L-Ornithine + 2-Oxoglutarate <=> L-Glutamate 5-semialdehyde + L-Glutamate (R00667, EC 2.6.1.13). Catalysed by ornithine--oxo-acid transaminase: MM271_20610.
2. L-Glutamate 5-semialdehyde <=> (S)-1-Pyrroline-5-carboxylate. L-Glutamate 5-semialdehyde <=> (S)-1-Pyrroline-5-carboxylate + H2O (R03314). Non-enzymatic.
3. (S)-1-Pyrroline-5-carboxylate <=> L-Proline. L-Proline + NAD+ <=> (S)-1-Pyrroline-5-carboxylate + NADH + H+ (R01248, EC 1.5.1.2). Catalysed by pyrroline-5-carboxylate reductase: proC (MM271_03270), proC (MM271_10680). Alternatively: L-Proline + NADP+ <=> (S)-1-Pyrroline-5-carboxylate + NADPH + H+ (R01251, EC 1.5.1.2). Catalysed by pyrroline-5-carboxylate reductase: proC.
4. L-Proline => (S)-1-Pyrroline-5-carboxylate. L-Proline + Quinone <=> (S)-1-Pyrroline-5-carboxylate + Hydroquinone (R01253, EC 1.5.5.2). Catalysed by proline dehydrogenase: MM271_06795.

## Proline biosynthesis, glutamate => proline (module M00015, complete in this genome)
1. L-Glutamate => L-Glutamyl 5-phosphate. ATP + L-Glutamate <=> ADP + L-Glutamyl 5-phosphate (R00239, EC 2.7.2.11). Catalysed by glutamate 5-kinase: proB (MM271_10690).
2. L-Glutamyl 5-phosphate => L-Glutamate 5-semialdehyde. L-Glutamate 5-semialdehyde + Orthophosphate + NADP+ <=> L-Glutamyl 5-phosphate + NADPH + H+ (R03313, EC 1.2.1.41). Catalysed by glutamate-5-semialdehyde dehydrogenase: MM271_10685.
3. L-Glutamate 5-semialdehyde <=> (S)-1-Pyrroline-5-carboxylate. L-Glutamate 5-semialdehyde <=> (S)-1-Pyrroline-5-carboxylate + H2O (R03314). Non-enzymatic.
4. (S)-1-Pyrroline-5-carboxylate <=> L-Proline. Reaction R01251 (proC), as in step 3 of module M00972.

## Further reactions
* N4-Acetylaminobutanal => 4-Acetamidobutanoate. N4-Acetylaminobutanal + NAD+ + H2O <=> 4-Acetamidobutanoate + NADH + H+ (R05050, EC 1.2.1.3). Catalysed by aldehyde dehydrogenase (NAD+): MM271_14745.
* L-Glutamate 5-semialdehyde => L-Glutamate. L-Glutamate 5-semialdehyde + NADP+ + H2O <=> L-Glutamate + NADPH + H+ (R13148, EC 1.2.1.88). Catalysed by 1-pyrroline-5-carboxylate dehydrogenase: pruA (MM271_06790), pruA (MM271_20600).
* L-Arginine => L-Ornithine. L-Arginine + H2O <=> L-Ornithine + Urea (R00551, EC 3.5.3.1). Catalysed by arginase: rocF (MM271_20625).
* N(omega)-Hydroxyarginine => Nitric oxide. 2 N(omega)-Hydroxyarginine + Reduced flavodoxin + 2 Oxygen <=> 2 L-Citrulline + 2 Nitric oxide + Oxidized flavodoxin + 2 H2O (R11713, EC 1.14.14.47). Catalysed by nitric-oxide synthase, bacterial: MM271_07025.
* 4-Guanidinobutanamide => 4-Guanidinobutanoate. 4-Guanidinobutanamide + H2O <=> 4-Guanidinobutanoate + Ammonia (R03180, EC 3.5.1.4). Catalysed by amidase: MM271_03415, MM271_14940.
* L-Arginine => N(omega)-Hydroxyarginine. 2 L-Arginine + 2 Reduced flavodoxin + 2 Oxygen <=> 2 N(omega)-Hydroxyarginine + 2 Oxidized flavodoxin + 2 H2O (R11712, EC 1.14.14.47). Catalysed by nitric-oxide synthase, bacterial: MM271_07025.
* Agmatine => N-Carbamoylputrescine. Agmatine + H2O <=> N-Carbamoylputrescine + Ammonia (R01416, EC 3.5.3.12). Catalysed by agmatine deiminase: MM271_23170.
* N-Carbamoylputrescine => Putrescine. N-Carbamoylputrescine + H2O <=> Putrescine + CO2 + Ammonia (R01152, EC 3.5.1.53). Catalysed by N-carbamoylputrescine amidase: aguB (MM271_23165).
* 4-Aminobutyraldehyde => 4-Aminobutanoate. 4-Aminobutyraldehyde + NADP+ + H2O <=> 4-Aminobutanoate + NADPH + H+ (R01986, EC 1.2.1.3). Catalysed by aldehyde dehydrogenase (NAD+): MM271_14745.
* 4-Aminobutyraldehyde => 4-Aminobutanoate. 4-Aminobutyraldehyde + NAD+ + H2O <=> 4-Aminobutanoate + NADH + H+ (R02549, EC 1.2.1.3). Catalysed by aldehyde dehydrogenase (NAD+): MM271_14745.
* L-Glutamate 5-semialdehyde => L-Glutamate. L-Glutamate 5-semialdehyde + NAD+ + H2O <=> L-Glutamate + NADH + H+ (R00245, EC 1.2.1.88). Catalysed by 1-pyrroline-5-carboxylate dehydrogenase: pruA.
* (S)-1-Pyrroline-5-carboxylate => L-Glutamate. (S)-1-Pyrroline-5-carboxylate + NAD+ + 2 H2O <=> L-Glutamate + NADH + H+ (R00707, EC 1.2.1.88). Catalysed by 1-pyrroline-5-carboxylate dehydrogenase: pruA.
* L-1-Pyrroline-3-hydroxy-5-carboxylate => Hydroxyproline. Hydroxyproline + NAD+ <=> L-1-Pyrroline-3-hydroxy-5-carboxylate + NADH + H+ (R03291, EC 1.5.1.2). Catalysed by pyrroline-5-carboxylate reductase: proC.
* L-1-Pyrroline-3-hydroxy-5-carboxylate => Hydroxyproline. Hydroxyproline + NADP+ <=> L-1-Pyrroline-3-hydroxy-5-carboxylate + NADPH + H+ (R03293, EC 1.5.1.2). Catalysed by pyrroline-5-carboxylate reductase: proC.
* L-4-Hydroxyglutamate semialdehyde => L-erythro-4-Hydroxyglutamate. L-erythro-4-Hydroxyglutamate + NADH + H+ <=> L-4-Hydroxyglutamate semialdehyde + NAD+ + H2O (R05051, EC 1.2.1.88). Catalysed by 1-pyrroline-5-carboxylate dehydrogenase: pruA.
* L-erythro-4-Hydroxyglutamate => (4R)-4-Hydroxy-2-oxoglutarate. L-erythro-4-Hydroxyglutamate + 2-Oxoglutarate <=> (4R)-4-Hydroxy-2-oxoglutarate + L-Glutamate (R05052, EC 2.6.1.1). Catalysed by aspartate aminotransferase: MM271_13685.
* L-1-Pyrroline-3-hydroxy-5-carboxylate => L-erythro-4-Hydroxyglutamate. L-1-Pyrroline-3-hydroxy-5-carboxylate + NAD+ + 2 H2O <=> L-erythro-4-Hydroxyglutamate + NADH + H+ (R04444, EC 1.2.1.88). Catalysed by 1-pyrroline-5-carboxylate dehydrogenase: pruA.
* L-1-Pyrroline-3-hydroxy-5-carboxylate => L-erythro-4-Hydroxyglutamate. L-1-Pyrroline-3-hydroxy-5-carboxylate + NADP+ + 2 H2O <=> L-erythro-4-Hydroxyglutamate + NADPH + H+ (R04445, EC 1.2.1.88). Catalysed by 1-pyrroline-5-carboxylate dehydrogenase: pruA.
* Peptide => L-Proline. Peptide + H2O <=> L-Proline + Peptide (R00135, EC 3.4.11.5). Catalysed by proline iminopeptidase: MM271_05900.

## Modules complete in this genome
* Polyamine biosynthesis, arginine => agmatine => putrescine => spermidine (M00133)
* Proline biosynthesis, glutamate => proline (M00015)
* Proline degradation, proline => glutamate (M00970)
* Proline metabolism (M00972)
